Organism: Pedobacter aquae. Proteins placed by automatic annotation (unreviewed entries).

Member: UDP-3-O-(3-hydroxymyristoyl)glucosamine N-acyltransferase (EC 2.3.1.191). Genes: lpxD (FYC62_13705, A0A5C0VL11)
  a UDP-3-O-[(3R)-3-hydroxyacyl]-alpha-D-glucosamine + a (3R)-hydroxyacyl-[ACP] = a UDP-2-N,3-O-bis[(3R)-3-hydroxyacyl]-alpha-D-glucosamine + holo-[ACP] + H(+) [RHEA:53836]

Pathway: LPS lipid A biosynthesis (bacterial outer membrane biogenesis) in Pedobacter aquae.
